Organism: Ferrovibrio terrae. Proteins placed by automatic annotation (unreviewed entries).

Member: tRNA (guanine(46)-N(7))-methyltransferase (EC 2.1.1.33). Genes: trmB (FNB15_08100, A0A516H0E8)
  guanosine(46) in tRNA + S-adenosyl-L-methionine = N(7)-methylguanosine(46) in tRNA + S-adenosyl-L-homocysteine [RHEA:42708]

Pathway: N(7)-methylguanine-tRNA biosynthesis (trna modification) in Ferrovibrio terrae.
